Secondary metabolism > phenolics > flavonoid biosynthesis > anthocyanidins > dihydroflavonol 4-reductase
Miscanthus sinensis, MapMan bin assignment (PLAZA 5.0)

Identifier: 9.2.2.10.1
Parent bin: Secondary metabolism > phenolics > flavonoid biosynthesis > anthocyanidins

Genes assigned to this bin (4):
- MisinT444800
- Misin05G202200
- MisinT445200
- Misin05G202100
